Glycerophospholipid metabolism in Novosphingobium umbonatum

Class: Membrane lipid metabolism. Proteins placed by automatic annotation (unreviewed entries).

Member: glycerol-3-phosphate dehydrogenase [NAD(P)(+)] (EC 1.1.1.94); glycerol-3-phosphate dehydrogenase (NAD(+)) (EC 1.1.1.8). Genes: gpsA (EOE18_01505, A0A3S2YCU3)
  sn-glycerol 3-phosphate + NAD(+) = dihydroxyacetone phosphate + NADH + H(+) [RHEA:11092]
  sn-glycerol 3-phosphate + NADP(+) = dihydroxyacetone phosphate + NADPH + H(+) [RHEA:11096]
